One subsystem of EMBL GEMs Collinsella bouchesdurhonensis Marseille P3296, a genome-scale metabolic model of Collinsella bouchesdurhonensis Marseille P3296: 12 reactions and 14 genes.
The model file names no subsystems; reactions are grouped by the subsystem or pathway that their identifiers have in BiGG, VMH, KEGG or MetaCyc, so a group may be only a fragment of its pathway.

- D-Erythrose 4-phosphate + H2O + Phosphoenolpyruvate => 2-Dehydro-3-deoxy-D-arabino-heptonate 7-phosphate + Phosphate in the cytosol. 3-deoxy-D-arabino-heptulosonate 7-phosphate synthetase (EC 2.5.1.54), encoded by aroF or WP_075844546.1.
- 2-Dehydro-3-deoxy-D-arabino-heptonate 7-phosphate => 3-Dehydroquinate + Phosphate in the cytosol. 3-dehydroquinate synthase (EC 4.2.3.4), encoded by aroB.
- 3-Dehydroquinate => 3-Dehydroshikimate + H2O in the cytosol. 3-dehydroquinate dehydratase, irreversible (EC 4.2.1.10), encoded by aroQ.
- 3-Dehydroshikimate + H+ + Nicotinamide adenine dinucleotide phosphate - reduced <=> Nicotinamide adenine dinucleotide phosphate + Shikimate in the cytosol. Shikimate dehydrogenase (EC 1.1.1.282), encoded by BQ9843_RS03560.
- ATP + Shikimate => ADP + H+ + Shikimate 5-phosphate in the cytosol. Shikimate kinase (EC 2.7.1.71), encoded by BQ9843_RS03625.
- Phosphoenolpyruvate + Shikimate 5-phosphate <=> 5-O-(1-Carboxyvinyl)-3-phosphoshikimate + Phosphate in the cytosol. 3-phosphoshikimate 1-carboxyvinyltransferase (EC 2.5.1.19), encoded by aroA.
- 5-O-(1-Carboxyvinyl)-3-phosphoshikimate => Chorismate + Phosphate in the cytosol. Chorismate synthase (EC 4.2.3.5), encoded by aroC.
- Chorismate => Prephenate in the cytosol. Chorismate mutase (EC 5.4.99.5), encoded by aroF or BQ9843_RS03555.
- Nicotinamide adenine dinucleotide + Prephenate => 3-(4-Hydroxyphenyl)pyruvate + CO2 + Nicotinamide adenine dinucleotide - reduced in the cytosol. Prephenate dehydrogenase (EC 1.3.1.12), encoded by BQ9843_RS03535.
- 2-Oxoglutarate + L-Tyrosine <=> 3-(4-Hydroxyphenyl)pyruvate + L-Glutamate in the cytosol. Tyrosine transaminase (EC 2.6.1.1, 2.6.1.5, 2.6.1.57), encoded by BQ9843_RS02370 or BQ9843_RS05590 or BQ9843_RS06260 or WP_082218694.1.
- 2-Oxoglutarate + L-Phenylalanine <=> L-Glutamate + Phenylpyruvate in the cytosol. Phenylalanine transaminase (EC 2.6.1.9), encoded by BQ9843_RS02370 or BQ9843_RS05590 or BQ9843_RS06260 or WP_082218694.1.
- H+ + Prephenate => CO2 + H2O + Phenylpyruvate in the cytosol. Prephenate dehydratase (EC 4.2.1.91), encoded by BQ9843_RS03555.

Subsystem: Tyrosine, Tryptophan, and Phenylalanine Metabolism